Galactose metabolism in Oryza glaberrima

Class: Carbohydrate metabolism. Proteins placed by automatic annotation (unreviewed entries).

Member: UDP-glucose 4-epimerase (EC 5.1.3.2). Genes: LOC127774665 (I1PYK0), LOC127784749 (I1QMW4)
  UDP-alpha-D-glucose = UDP-alpha-D-galactose [RHEA:22168]
Other members. Genes: LOC127772017 (I1PPY5)
